Cholesterol metabolism in Streptococcus peroris ATCC 700780
Subsystem of AGORA2 Streptococcus peroris ATCC 700780, a genome-scale metabolic model of Streptococcus peroris ATCC 700780, version 2.01. It holds 3 reactions and 2 genes.

- Dimethylallyl diphosphate + Isopentenyl diphosphate => Geranyl diphosphate + Diphosphate in the cytosol. Dimethylallyltranstransferase (EC 2.5.1.1), encoded by unknown genes and g.3605.peg.612 and g.3605.peg.612. Rhea 22411; KEGG R01658; MetaNetX MNXR97512.
- Geranyl diphosphate + Isopentenyl diphosphate => Farnesyl diphosphate + Diphosphate in the cytosol. Geranyltranstransferase (EC 2.5.1.10), encoded by (g.3605.peg.612 and unknown genes and g.3605.peg.612) or g.3605.peg.612. Rhea 19364; KEGG R02003; MetaNetX MNXR99634.
- Farnesyl diphosphate + Isopentenyl diphosphate => Diphosphate + trans,trans,cis-Geranylgeranyl diphosphate in the cytosol. Farnesyltranstransferase (Trans, Trans, Cis-Geranylgeranyl Diphosphate-Generating) (EC 2.5.1.-), encoded by g.3605.peg.1526. MetaNetX MNXR99666.